Pag.A06G001568.3.v3.1
Organism: Populus alba x Populus glandulosa

Ligands in cell-cell communication lists:
1. Pag.B12G001249.1.v3.1: listed by PlantPhoneDB; from orthologs